DTDP-L-rhamnose biosynthesis in Acidithiobacillus ferrooxidans

Class: Carbohydrate biosynthesis. Proteins placed by automatic annotation (unreviewed entries).

Member: dTDP-4-dehydrorhamnose 3,5-epimerase (EC 5.1.3.13). Genes: A4H96_02755 (A0A179BNL2), rfbC (DN052_12665, A0A2W1K158)
  dTDP-4-dehydro-6-deoxy-alpha-D-glucose = dTDP-4-dehydro-beta-L-rhamnose [RHEA:16969]
Member: dTDP-4-dehydrorhamnose reductase (EC 1.1.1.133). Genes: A4H96_02750 (A0A179BPE9), rfbD (DN052_06025, A0A2W1K761)
  dTDP-beta-L-rhamnose + NADP(+) = dTDP-4-dehydro-beta-L-rhamnose + NADPH + H(+) [RHEA:21796]
